Organism: Acerihabitans arboris. Proteins placed by automatic annotation (unreviewed entries).

Sub-pathway: D-glyceraldehyde 3-phosphate and glycerone phosphate from D-glucose
Step 2 of 4: glucose-6-phosphate isomerase (EC 5.3.1.9). Genes: pgi (GRH90_20840, A0A845SRK7)
  alpha-D-glucose 6-phosphate = beta-D-fructose 6-phosphate [RHEA:11816]
Step 3 of 4: 6-phosphofructokinase (EC 2.7.1.11). Genes: GRH90_05685 (A0A845SBN0), pfkA (GRH90_19105, A0A845SQI6)
  beta-D-fructose 6-phosphate + ATP = beta-D-fructose 1,6-bisphosphate + ADP + H(+) [RHEA:16109]
Step 4 of 4: fructose-bisphosphate aldolase (EC 4.1.2.13). Genes: fbaA (GRH90_15665, A0A845SLR5)
  beta-D-fructose 1,6-bisphosphate = D-glyceraldehyde 3-phosphate + dihydroxyacetone phosphate [RHEA:14729]

Sub-pathway: D-glyceraldehyde 3-phosphate from glycerone phosphate
Step 1 of 1: triose-phosphate isomerase (EC 5.3.1.1). Genes: tpiA (GRH90_19150, A0A845SNT7)
  D-glyceraldehyde 3-phosphate = dihydroxyacetone phosphate [RHEA:18585]

Sub-pathway: pyruvate from D-glyceraldehyde 3-phosphate
Step 2 of 5: phosphoglycerate kinase (EC 2.7.2.3). Genes: pgk (GRH90_15670, A0A845SNS3)
  (2R)-3-phosphoglycerate + ATP = (2R)-3-phospho-glyceroyl phosphate + ADP [RHEA:14801]
Step 3 of 5: phosphoglycerate mutase (2,3-diphosphoglycerate-dependent) (EC 5.4.2.11); phosphoglycerate mutase (2,3-diphosphoglycerate-independent) (EC 5.4.2.12). Genes: gpmB (GRH90_01020, A0A845SE46), gpmA (GRH90_08455, A0A845SIB3)
  (2R)-2-phosphoglycerate = (2R)-3-phosphoglycerate [RHEA:15901]
Step 4 of 5: phosphopyruvate hydratase (EC 4.2.1.11). Genes: eno (GRH90_00315, A0A845SIN8)
  (2R)-2-phosphoglycerate = phosphoenolpyruvate + H2O [RHEA:10164]
Step 5 of 5: pyruvate kinase (EC 2.7.1.40). Genes: pyk (GRH90_07270, A0A845SGN3), pykF (GRH90_10045, A0A845SII7)
  pyruvate + ATP = phosphoenolpyruvate + ADP + H(+) [RHEA:18157]

Pathway: glycolysis (carbohydrate degradation) in Acerihabitans arboris.
